Organism: Oryza sativa Japonica Group
Source: MapMan bin assignment (MapMan store resource 541)

Genes assigned to this bin (1):
- LOC9271539 (NADH dehydrogenase [ubiquinone] 1 beta subcomplex subunit 3-B)

MapMan bin: Cellular respiration > oxidative phosphorylation > NADH dehydrogenase complex > non-core modules > beta subcomplex > component NDUFB3/B12
Identifier: 2.4.1.4.2.3
Parent bin: Cellular respiration > oxidative phosphorylation > NADH dehydrogenase complex > non-core modules > beta subcomplex
